Ribosome - Simonsiella muelleri
KEGG pathway smur03010
Organism: Simonsiella muelleri (Prokaryotes > Bacteria > Betaproteobacteria > Simonsiella)
Genes are placed on KEGG's reference pathway by orthology. The organism may not use every step.
Class: Genetic Information Processing > Translation

Genes
BWP33_02075: 30S ribosomal protein S1 [K02945]
BWP33_01625: 30S ribosomal protein S2 [K02967]
BWP33_11720: 30S ribosomal protein S3 [K02982]
BWP33_11670: 30S ribosomal protein S4 [K02986]
BWP33_11630: 30S ribosomal protein S5 [K02988]
BWP33_09705: 30S ribosomal protein S6 [K02990]
BWP33_00205: 30S ribosomal protein S7 [K02992]
BWP33_11615: 30S ribosomal protein S8 [K02994]
BWP33_12100: 30S ribosomal protein S9 [K02996]
BWP33_11560: 30S ribosomal protein S10 [K02946]
BWP33_11665: 30S ribosomal protein S11 [K02948]
BWP33_00200: 30S ribosomal protein S12 [K02950]
BWP33_11660: 30S ribosomal protein S13 [K02952]
rpsN (BWP33_11610): 30S ribosomal protein S14 [K02954]
BWP33_04530: 30S ribosomal protein S15 [K02956]
BWP33_04105: 30S ribosomal protein S16 [K02959]
BWP33_11735: 30S ribosomal protein S17 [K02961]
BWP33_09715: 30S ribosomal protein S18 [K02963]
BWP33_11710: 30S ribosomal protein S19 [K02965]
BWP33_05725: 30S ribosomal protein S20 [K02968]
BWP33_00960: 30S ribosomal protein S21 [K02970]
BWP33_11420: 50S ribosomal protein L1 [K02863]
BWP33_11705: 50S ribosomal protein L2 [K02886]
BWP33_11690: 50S ribosomal protein L3 [K02906]
BWP33_11695: 50S ribosomal protein L4 [K02926]
BWP33_11605: 50S ribosomal protein L5 [K02931]
BWP33_11620: 50S ribosomal protein L6 [K02933]
BWP33_11430: 50S ribosomal protein L7/L12 [K02935]
BWP33_09720: 50S ribosomal protein L9 [K02939]
BWP33_11425: 50S ribosomal protein L10 [K02864]
BWP33_11415: 50S ribosomal protein L11 [K02867]
BWP33_12095: 50S ribosomal protein L13 [K02871]
BWP33_11595: 50S ribosomal protein L14 [K02874]
BWP33_11640: 50S ribosomal protein L15 [K02876]
BWP33_11725: 50S ribosomal protein L16 [K02878]
BWP33_11680: 50S ribosomal protein L17 [K02879]
BWP33_11625: 50S ribosomal protein L18 [K02881]
BWP33_04120: 50S ribosomal protein L19 [K02884]
BWP33_02195: 50S ribosomal protein L20 [K02887]
BWP33_11270: 50S ribosomal protein L21 [K02888]
BWP33_11715: 50S ribosomal protein L22 [K02890]
BWP33_11700: 50S ribosomal protein L23 [K02892]
BWP33_11600: 50S ribosomal protein L24 [K02895]
BWP33_02445: 50S ribosomal protein L25/general stress protein Ctc [K02897]
BWP33_11275: 50S ribosomal protein L27 [K02899]
BWP33_03495: 50S ribosomal protein L28 [K02902]
BWP33_11730: 50S ribosomal protein L29 [K02904]
BWP33_11635: 50S ribosomal protein L30 [K02907]
BWP33_11770: 50S ribosomal protein L31 [K02909]
BWP33_04250: 50S ribosomal protein L31 [K02909]
BWP33_02900: 50S ribosomal protein L32 [K02911]
BWP33_03500: 50S ribosomal protein L33 [K02913]
BWP33_03620: 50S ribosomal protein L34 [K02914]
BWP33_02200: 50S ribosomal protein L35 [K02916]
BWP33_11655: 50S ribosomal protein L36 [K02919]
BWP33_04255: 50S ribosomal protein L36 [K02919]
rrf (BWP33_04075): 5S ribosomal RNA [K01985]
